A KEGG organism pathway
Organism: Bacillus pseudomycoides 219298 (Prokaryotes > Bacteria > Bacilli > Bacillus)
The steps and any description are KEGG's general ones. This genome's genes are matched to them by orthology.

Reaction sequence 1
1. Malonyl-[acyl-carrier protein] => Malonyl-[acp] methyl ester. S-Adenosyl-L-methionine + Malonyl-[acyl-carrier protein] <=> S-Adenosyl-L-homocysteine + Malonyl-[acp] methyl ester (R09543, EC 2.1.1.197). Catalysed by malonyl-CoA O-methyltransferase: DJ92_1215.
2. Malonyl-[acp] methyl ester => 3-Ketoglutaryl-[acp] methyl ester. Malonyl-[acp] methyl ester + Malonyl-[acyl-carrier protein] <=> 3-Ketoglutaryl-[acp] methyl ester + CO2 + Acyl-carrier protein (R10115, EC 2.3.1.179). Catalysed by 3-oxoacyl-[acyl-carrier-protein] synthase II: fabF (DJ92_3792), fabF (DJ92_425).
3. 3-Ketoglutaryl-[acp] methyl ester => 3-Hydroxyglutaryl-[acp] methyl ester. 3-Ketoglutaryl-[acp] methyl ester + NADPH + H+ <=> 3-Hydroxyglutaryl-[acp] methyl ester + NADP+ (R10116, EC 1.1.1.100). Catalysed by 3-oxoacyl-[acyl-carrier protein] reductase: DJ92_1711, DJ92_306, DJ92_3717, DJ92_4385, DJ92_4608, DJ92_538, DJ92_828, fabG (DJ92_938).
4. 3-Hydroxyglutaryl-[acp] methyl ester => Enoylglutaryl-[acp] methyl ester. 3-Hydroxyglutaryl-[acp] methyl ester <=> Enoylglutaryl-[acp] methyl ester + H2O (R10117, EC 4.2.1.59). Catalysed by 3-hydroxyacyl-[acyl-carrier-protein] dehydratase: fabZ (DJ92_2336), DJ92_5368.
5. Enoylglutaryl-[acp] methyl ester => Glutaryl-[acp] methyl ester. Enoylglutaryl-[acp] methyl ester + NADPH + H+ <=> Glutaryl-[acp] methyl ester + NADP+ (R10118, EC 1.3.1.10). Catalysed by enoyl-[acyl-carrier protein] reductase I: fabI (DJ92_3821).
6. Glutaryl-[acp] methyl ester => 3-Ketopimeloyl-[acp] methyl ester. Glutaryl-[acp] methyl ester + Malonyl-[acyl-carrier protein] <=> 3-Ketopimeloyl-[acp] methyl ester + CO2 + Acyl-carrier protein (R10119, EC 2.3.1.179). Catalysed by 3-oxoacyl-[acyl-carrier-protein] synthase II: fabF.
7. 3-Ketopimeloyl-[acp] methyl ester => 3-Hydroxypimeloyl-[acp] methyl ester. 3-Ketopimeloyl-[acp] methyl ester + NADPH + H+ <=> 3-Hydroxypimeloyl-[acp] methyl ester + NADP+ (R10120, EC 1.1.1.100). Catalysed by 3-oxoacyl-[acyl-carrier protein] reductase: DJ92_1711, DJ92_306, DJ92_3717, DJ92_4385, DJ92_4608, DJ92_538, DJ92_828, fabG.
8. 3-Hydroxypimeloyl-[acp] methyl ester => Enoylpimeloyl-[acp] methyl ester. 3-Hydroxypimeloyl-[acp] methyl ester <=> Enoylpimeloyl-[acp] methyl ester + H2O (R10121, EC 4.2.1.59). Catalysed by 3-hydroxyacyl-[acyl-carrier-protein] dehydratase: fabZ, DJ92_5368.
9. Enoylpimeloyl-[acp] methyl ester => Pimeloyl-[acyl-carrier protein] methyl ester. Enoylpimeloyl-[acp] methyl ester + NADPH + H+ <=> Pimeloyl-[acyl-carrier protein] methyl ester + NADP+ (R10122, EC 1.3.1.10). Catalysed by enoyl-[acyl-carrier protein] reductase I: fabI.
10. Pimeloyl-[acyl-carrier protein] methyl ester => Pimeloyl-[acyl-carrier protein]. Pimeloyl-[acyl-carrier protein] methyl ester + H2O <=> Pimeloyl-[acyl-carrier protein] + Methanol (R09725, EC 3.1.1.85). Catalysed by pimeloyl-[acyl-carrier protein] methyl ester esterase: DJ92_1216.

Reaction sequence 2
1. Pimeloyl-[acyl-carrier protein] => 8-Amino-7-oxononanoate. Pimeloyl-[acyl-carrier protein] + L-Alanine <=> 8-Amino-7-oxononanoate + Acyl-carrier protein + CO2 (R10124, EC 2.3.1.47). Catalysed by 8-amino-7-oxononanoate synthase: bioF (DJ92_1217).
2. New starting compound: Pimeloyl-CoA => 8-Amino-7-oxononanoate. Pimeloyl-CoA + L-Alanine <=> 8-Amino-7-oxononanoate + CoA + CO2 (R03210, EC 2.3.1.47). Catalysed by 8-amino-7-oxononanoate synthase: bioF.
3. 8-Amino-7-oxononanoate => 7,8-Diaminononanoate. S-Adenosyl-L-methionine + 8-Amino-7-oxononanoate <=> S-Adenosyl-4-methylthio-2-oxobutanoate + 7,8-Diaminononanoate (R03231, EC 2.6.1.62). Catalysed by adenosylmethionine---8-amino-7-oxononanoate aminotransferase: bioA (DJ92_1219).
4. 7,8-Diaminononanoate => Dethiobiotin. ATP + 7,8-Diaminononanoate + CO2 <=> ADP + Orthophosphate + Dethiobiotin (R03182, EC 6.3.3.3). Catalysed by dethiobiotin synthetase: bioD (DJ92_1218).
5. Dethiobiotin => Biotin. Dethiobiotin + Sulfur donor + 2 S-Adenosyl-L-methionine + 2 e- + 2 H+ <=> Biotin + 2 L-Methionine + 2 5'-Deoxyadenosine (R01078, EC 2.8.1.6). Catalysed by biotin synthase: bioB (DJ92_1214).

Further reactions
8-Amino-7-(carboxyamino)nonanoate => Dethiobiotin. 8-Amino-7-(carboxyamino)nonanoate + ATP <=> Dethiobiotin + ADP + Orthophosphate (R12934, EC 6.3.3.3). Catalysed by dethiobiotin synthetase: bioD.
Biotin => Biotinyl-5'-AMP. ATP + Biotin <=> Diphosphate + Biotinyl-5'-AMP (R01074, EC 6.3.4.15). Catalysed by BirA family transcriptional regulator, biotin operon repressor / biotin---[acetyl-CoA-carboxylase] ligase: birA (DJ92_4188).
Biotinyl-5'-AMP => Holo-[carboxylase]. Biotinyl-5'-AMP + Apo-[carboxylase] <=> AMP + Holo-[carboxylase] (R05145, EC 6.3.4.15). Catalysed by BirA family transcriptional regulator, biotin operon repressor / biotin---[acetyl-CoA-carboxylase] ligase: birA.

This pathway is Biotin metabolism - Bacillus pseudomycoides 219298.
KEGG pathway bmyc00780
Class: Metabolism > Metabolism of cofactors and vitamins

Modules complete in this genome
Biotin biosynthesis, pimeloyl-ACP/CoA => biotin (M00123)
Pimeloyl-ACP biosynthesis, BioC-BioH pathway, malonyl-ACP => pimeloyl-ACP (M00572)
